Oxidative phosphorylation in Coptotermes formosanus

Class: Energy metabolism. Proteins placed by automatic annotation (unreviewed entries).

Member: cytochrome-c oxidase (EC 7.1.1.9). Genes: COI (F7J2D9), CO1 (Q94S12), cox1 (A0A097I8Y6)
  4 Fe(II)-[cytochrome c] + O2 + 8 H(+)(in) = 4 Fe(III)-[cytochrome c] + 2 H2O + 4 H(+)(out) [RHEA:11436]
Other members. Genes: R4UK26, Cfor_04882 (A0A6L2PTS2), Cfor_01889 (A0A6L2Q661)
